One subsystem of EMBL GEMs Patulibacter minatonensis DSM 18081, a genome-scale metabolic model of Patulibacter minatonensis DSM 18081: 5 reactions and 5 genes.
The model file names no subsystems; reactions are grouped by the subsystem or pathway that their identifiers have in BiGG, VMH, KEGG or MetaCyc, so a group may be only a fragment of its pathway.

- CoA + 4 H+ + O-Succinylbenzoyl-CoA ⇌ Succinyl-CoA + Benzoyl-CoA in the cytosol. Benzoylsuccinyl-CoA thiolase, encoded by WP_026909840.1 and WP_051471191.1.
- 4 H+ + Succinyl-CoA + Benzoate ⇌ Succinate + Benzoyl-CoA in the cytosol. Succinyl:benzoate CoA transferase, encoded by WP_051471034.1.
- 4-Hydroxybenzoate + Succinyl-CoA ⇌ Succinate + 4 hydroxybenoyl CoA in the cytosol. Succinyl:4-hydroxybenzoate CoA transferase, encoded by WP_051471034.1.
- NAD+ + Benzyl alcohol ⇌ H+ + NADH + Benzaldehyde in the cytosol. Benzyl alcohol dehydrogenase (EC 1.1.1.90), encoded by WP_026912664.1 or WP_084270279.1.
- H2O + NAD+ + Benzaldehyde → 2 H+ + NADH + Benzoate in the cytosol. Benzaldehyde dehydrogenase (EC 1.2.1.29), no gene assigned.

Genes: WP_026909840.1, WP_051471191.1, WP_026912664.1, WP_084270279.1, WP_051471034.1

Subsystem: Aromatic Compound degradation